A KEGG organism pathway
Organism: Rhodococcus erythropolis CCM2595 (Prokaryotes > Bacteria > Actinomycetota > Rhodococcus)
Genes are placed on KEGG's reference pathway by orthology. The organism may not use every step.

## Reaction sequence 1
1. 5-Phospho-alpha-D-ribose 1-diphosphate + L-Glutamine => 5-Phosphoribosylamine. 5-Phosphoribosylamine + Diphosphate + L-Glutamate <=> L-Glutamine + 5-Phospho-alpha-D-ribose 1-diphosphate + H2O (R01072, EC 2.4.2.14). Catalysed by amidophosphoribosyltransferase: O5Y_22875.
2. 5-Phosphoribosylamine => 5'-Phosphoribosylglycinamide. ATP + 5-Phosphoribosylamine + Glycine <=> ADP + Orthophosphate + 5'-Phosphoribosylglycinamide (R04144, EC 6.3.4.13). Catalysed by phosphoribosylamine---glycine ligase: O5Y_04555.
3. 5'-Phosphoribosylglycinamide => 5'-Phosphoribosyl-N-formylglycinamide. 10-Formyltetrahydrofolate + 5'-Phosphoribosylglycinamide <=> Tetrahydrofolate + 5'-Phosphoribosyl-N-formylglycinamide (R04325, EC 2.1.2.2). Catalysed by phosphoribosylglycinamide formyltransferase 1: purN (O5Y_20775). Alternatively: Formate + ATP + 5'-Phosphoribosylglycinamide <=> ADP + Orthophosphate + 5'-Phosphoribosyl-N-formylglycinamide (R06974, EC 6.3.1.21). Catalysed by phosphoribosylglycinamide formyltransferase 2: O5Y_06805.
4. 5'-Phosphoribosyl-N-formylglycinamide => 2-(Formamido)-N1-(5'-phosphoribosyl)acetamidine. ATP + 5'-Phosphoribosyl-N-formylglycinamide + L-Glutamine + H2O <=> ADP + Orthophosphate + 2-(Formamido)-N1-(5'-phosphoribosyl)acetamidine + L-Glutamate (R04463, EC 6.3.5.3). Catalysed by phosphoribosylformylglycinamidine synthase subunit PurS: O5Y_04730; phosphoribosylformylglycinamidine synthase subunit PurQ / glutaminase: O5Y_04735; phosphoribosylformylglycinamidine synthase subunit PurL: O5Y_22895.
5. 2-(Formamido)-N1-(5'-phosphoribosyl)acetamidine => Aminoimidazole ribotide. ATP + 2-(Formamido)-N1-(5'-phosphoribosyl)acetamidine <=> ADP + Orthophosphate + Aminoimidazole ribotide (R04208, EC 6.3.3.1). Catalysed by phosphoribosylformylglycinamidine cyclo-ligase: O5Y_22855.
6. Aminoimidazole ribotide => 5-Carboxyamino-1-(5-phospho-D-ribosyl)imidazole. ATP + Aminoimidazole ribotide + HCO3- <=> ADP + Orthophosphate + 5-Carboxyamino-1-(5-phospho-D-ribosyl)imidazole (R07404, EC 6.3.4.18). Catalysed by 5-(carboxyamino)imidazole ribonucleotide synthase: O5Y_10210.
7. 5-Carboxyamino-1-(5-phospho-D-ribosyl)imidazole <=> 1-(5-Phospho-D-ribosyl)-5-amino-4-imidazolecarboxylate (R07405, EC 5.4.99.18). Catalysed by 5-(carboxyamino)imidazole ribonucleotide mutase: O5Y_10215.
8. 1-(5-Phospho-D-ribosyl)-5-amino-4-imidazolecarboxylate <=> 1-(5'-Phosphoribosyl)-5-amino-4-(N-succinocarboxamide)-imidazole. ATP + 1-(5-Phospho-D-ribosyl)-5-amino-4-imidazolecarboxylate + L-Aspartate <=> ADP + Orthophosphate + 1-(5'-Phosphoribosyl)-5-amino-4-(N-succinocarboxamide)-imidazole (R04591, EC 6.3.2.6). Catalysed by phosphoribosylaminoimidazole-succinocarboxamide synthase: O5Y_04665.
9. 1-(5'-Phosphoribosyl)-5-amino-4-(N-succinocarboxamide)-imidazole <=> 1-(5'-Phosphoribosyl)-5-amino-4-imidazolecarboxamide. 1-(5'-Phosphoribosyl)-5-amino-4-(N-succinocarboxamide)-imidazole <=> Fumarate + 1-(5'-Phosphoribosyl)-5-amino-4-imidazolecarboxamide (R04559, EC 4.3.2.2). Catalysed by adenylosuccinate lyase: O5Y_04625.
10. 1-(5'-Phosphoribosyl)-5-amino-4-imidazolecarboxamide => 1-(5'-Phosphoribosyl)-5-formamido-4-imidazolecarboxamide. 10-Formyltetrahydrofolate + 1-(5'-Phosphoribosyl)-5-amino-4-imidazolecarboxamide <=> Tetrahydrofolate + 1-(5'-Phosphoribosyl)-5-formamido-4-imidazolecarboxamide (R04560, EC 2.1.2.3). Catalysed by phosphoribosylaminoimidazolecarboxamide formyltransferase / IMP cyclohydrolase: purH (O5Y_20770).
11. 1-(5'-Phosphoribosyl)-5-formamido-4-imidazolecarboxamide <=> IMP. IMP + H2O <=> 1-(5'-Phosphoribosyl)-5-formamido-4-imidazolecarboxamide (R01127, EC 3.5.4.10). Catalysed by phosphoribosylaminoimidazolecarboxamide formyltransferase / IMP cyclohydrolase: purH.

## Reaction sequence 2
1. IMP => Xanthosine 5'-phosphate. IMP + NAD+ + H2O <=> Xanthosine 5'-phosphate + NADH + H+ (R01130, EC 1.1.1.205). Catalysed by IMP dehydrogenase: O5Y_09250, O5Y_09255.
2. Xanthosine 5'-phosphate => GMP. ATP + Xanthosine 5'-phosphate + Ammonia <=> AMP + Diphosphate + GMP (R01230, EC 6.3.5.2). Catalysed by GMP synthase (glutamine-hydrolysing): guaA (O5Y_09275). Alternatively: ATP + Xanthosine 5'-phosphate + L-Glutamine + H2O <=> AMP + Diphosphate + GMP + L-Glutamate (R01231, EC 6.3.5.2). Catalysed by GMP synthase (glutamine-hydrolysing): guaA.
3. GMP <=> GDP. ATP + GMP <=> ADP + GDP (R00332, EC 2.7.4.8). Catalysed by guanylate kinase: gmk (O5Y_13760).
4. GDP <=> GTP. ATP + GDP <=> ADP + GTP (R00330, EC 2.7.4.6). Catalysed by nucleoside-diphosphate kinase: ndk (O5Y_17525).

## Reaction sequence 3
1. IMP => N6-(1,2-Dicarboxyethyl)-AMP. GTP + IMP + L-Aspartate <=> GDP + Orthophosphate + N6-(1,2-Dicarboxyethyl)-AMP (R01135, EC 6.3.4.4). Catalysed by adenylosuccinate synthase: O5Y_06740, O5Y_23980.
2. N6-(1,2-Dicarboxyethyl)-AMP => AMP. N6-(1,2-Dicarboxyethyl)-AMP <=> Fumarate + AMP (R01083, EC 4.3.2.2). Catalysed by adenylosuccinate lyase: O5Y_04625.
3. AMP <=> ADP. ATP + AMP <=> 2 ADP (R00127, EC 2.7.4.3). Catalysed by adenylate kinase: adk (O5Y_09005).
4. ADP <=> ATP. ATP + NDP <=> ADP + Nucleoside triphosphate (R00331, EC 2.7.4.6). Catalysed by nucleoside-diphosphate kinase: ndk.

## Reaction sequence 4
1. ADP => dADP. dADP + Thioredoxin disulfide + H2O <=> Thioredoxin + ADP (R02017, EC 1.17.4.1). Catalysed by ribonucleoside-diphosphate reductase alpha chain: O5Y_11005; ribonucleoside-diphosphate reductase beta chain: O5Y_09380, nrdF (O5Y_11020).
2. dADP <=> dATP. ATP + dADP <=> ADP + dATP (R01137, EC 2.7.4.6). Catalysed by nucleoside-diphosphate kinase: ndk.
3. New starting compound: GDP => dGDP. dGDP + Thioredoxin disulfide + H2O <=> GDP + Thioredoxin (R02019, EC 1.17.4.1). Catalysed by ribonucleoside-diphosphate reductase alpha chain: O5Y_11005; ribonucleoside-diphosphate reductase beta chain: O5Y_09380, nrdF.
4. dGDP <=> dGTP. ATP + dGDP <=> ADP + dGTP (R01857, EC 2.7.4.6). Catalysed by nucleoside-diphosphate kinase: ndk.
5. New starting compound: CDP => dCDP. dCDP + Thioredoxin disulfide + H2O <=> Thioredoxin + CDP (R02024, EC 1.17.4.1). Catalysed by ribonucleoside-diphosphate reductase alpha chain: O5Y_11005; ribonucleoside-diphosphate reductase beta chain: O5Y_09380, nrdF.
6. dCDP => dCTP. ATP + dCDP <=> ADP + dCTP (R02326, EC 2.7.4.6). Catalysed by nucleoside-diphosphate kinase: ndk.
7. New starting compound: UDP => dUDP. dUDP + Thioredoxin disulfide + H2O <=> Thioredoxin + UDP (R02018, EC 1.17.4.1). Catalysed by ribonucleoside-diphosphate reductase alpha chain: O5Y_11005; ribonucleoside-diphosphate reductase beta chain: O5Y_09380, nrdF.
8. dUDP => dUTP. ATP + dUDP <=> ADP + dUTP (R02331, EC 2.7.4.6). Catalysed by nucleoside-diphosphate kinase: ndk.

## Reaction sequence 5 (genes listed for only part of it)
1. Xanthine => Urate. Reaction R02103 or R02107. No gene is listed for this step.
2. Urate => 5-Hydroxyisourate. Urate + Oxygen + H2O <=> 5-Hydroxyisourate + Hydrogen peroxide (R02106, EC 1.7.3.3). Catalysed by urate oxidase: O5Y_10090.
3. 5-Hydroxyisourate => 5-Hydroxy-2-oxo-4-ureido-2,5-dihydro-1H-imidazole-5-carboxylate. 5-Hydroxyisourate + H2O <=> 5-Hydroxy-2-oxo-4-ureido-2,5-dihydro-1H-imidazole-5-carboxylate (R06601, EC 3.5.2.17). Catalysed by 5-hydroxyisourate hydrolase: O5Y_10095.
4. 5-Hydroxy-2-oxo-4-ureido-2,5-dihydro-1H-imidazole-5-carboxylate => (S)-Allantoin. 5-Hydroxy-2-oxo-4-ureido-2,5-dihydro-1H-imidazole-5-carboxylate <=> (S)-Allantoin + CO2 (R06604, EC 4.1.1.97). Catalysed by 2-oxo-4-hydroxy-4-carboxy-5-ureidoimidazoline decarboxylase: O5Y_02885, O5Y_10100.
5. (S)-Allantoin <=> Allantoate. (S)-Allantoin + H2O <=> Allantoate (R02425, EC 3.5.2.5). Catalysed by allantoinase: O5Y_22505.
6. Allantoate <=> Urea. Allantoate + H2O <=> (S)-Ureidoglycolate + Urea (R02422, EC 3.5.3.4). Catalysed by allantoicase: O5Y_22510.

## Reaction sequence 6 (genes listed for only part of it)
1. AMP => IMP. Reaction R00181. No gene is listed for this step.
2. IMP => Inosine. IMP + H2O <=> Inosine + Orthophosphate (R01126, EC 3.1.3.5). Catalysed by 5'-nucleotidase: O5Y_01490, O5Y_06745; 5'-nucleotidase: O5Y_06870.
3. From the substrate of step 1: AMP => Adenosine. AMP + H2O <=> Adenosine + Orthophosphate (R00183, EC 3.1.3.5). Catalysed by 5'-nucleotidase: O5Y_01490, O5Y_06745; 5'-nucleotidase: O5Y_06870.
4. Adenosine => Inosine. Adenosine + H2O <=> Inosine + Ammonia (R01560, EC 3.5.4.4). Catalysed by adenosine deaminase: O5Y_09845; purine-nucleoside/S-methyl-5'-thioadenosine phosphorylase / adenosine deaminase: O5Y_16250.
5. Inosine <=> Hypoxanthine. Inosine + Orthophosphate <=> Hypoxanthine + alpha-D-Ribose 1-phosphate (R01863, EC 2.4.2.1). Catalysed by purine-nucleoside phosphorylase: O5Y_09885; purine-nucleoside/S-methyl-5'-thioadenosine phosphorylase / adenosine deaminase: O5Y_16250.
6. Hypoxanthine => Xanthine. Reaction R01768 or R01769. No gene is listed for this step.
7. Xanthine => Urate. Reaction R02103 or R02107. No gene is listed for this step.

## Reaction sequence 7 (genes listed for only part of it)
1. GMP => Guanosine. GMP + H2O <=> Guanosine + Orthophosphate (R01227, EC 3.1.3.5). Catalysed by 5'-nucleotidase: O5Y_01490, O5Y_06745; 5'-nucleotidase: O5Y_06870.
2. Guanosine <=> Guanine. Guanosine + Orthophosphate <=> Guanine + alpha-D-Ribose 1-phosphate (R02147, EC 2.4.2.1). Catalysed by purine-nucleoside phosphorylase: O5Y_09885; purine-nucleoside/S-methyl-5'-thioadenosine phosphorylase / adenosine deaminase: O5Y_16250.
3. Guanine => Xanthine. Guanine + H2O <=> Xanthine + Ammonia (R01676, EC 3.5.4.3). Catalysed by guanine deaminase: O5Y_19660.
4. Xanthine => Urate. Reaction R02103 or R02107. No gene is listed for this step.

## Further reactions
  D-Ribose 5-phosphate => 5-Phospho-alpha-D-ribose 1-diphosphate. ATP + D-Ribose 5-phosphate <=> AMP + 5-Phospho-alpha-D-ribose 1-diphosphate (R01049, EC 2.7.6.1). Catalysed by ribose-phosphate pyrophosphokinase: O5Y_20205.
  1-(5'-Phosphoribosyl)-5-amino-4-imidazolecarboxamide <=> 5-Amino-4-imidazolecarboxyamide. 1-(5'-Phosphoribosyl)-5-amino-4-imidazolecarboxamide + Diphosphate <=> 5-Amino-4-imidazolecarboxyamide + 5-Phospho-alpha-D-ribose 1-diphosphate (R04378, EC 2.4.2.7). Catalysed by adenine phosphoribosyltransferase: O5Y_13370.
  Adenine => Hypoxanthine. Adenine + H2O <=> Hypoxanthine + Ammonia (R01244, EC 3.5.4.2). Catalysed by adenine deaminase: O5Y_19180.
  Hypoxanthine => IMP. IMP + Diphosphate <=> Hypoxanthine + 5-Phospho-alpha-D-ribose 1-diphosphate (R01132, EC 2.4.2.8). Catalysed by hypoxanthine phosphoribosyltransferase: O5Y_02985.
  Adenine <=> Deoxyadenosine. Deoxyadenosine + Orthophosphate <=> Adenine + 2-Deoxy-D-ribose 1-phosphate (R02557, EC 2.4.2.1). Catalysed by purine-nucleoside phosphorylase: O5Y_09885.
  dAMP <=> dADP. ATP + dAMP <=> ADP + dADP (R01547, EC 2.7.4.3). Catalysed by adenylate kinase: adk.
  dAMP <=> Deoxyadenosine. dAMP + H2O <=> Deoxyadenosine + Orthophosphate (R02088, EC 3.1.3.5). Catalysed by 5'-nucleotidase: O5Y_01490, O5Y_06745; 5'-nucleotidase: O5Y_06870.
  Deoxyadenosine => Deoxyinosine. Deoxyadenosine + H2O <=> Deoxyinosine + Ammonia (R02556, EC 3.5.4.4). Catalysed by adenosine deaminase: O5Y_09845.
  Deoxyinosine <=> Hypoxanthine. Deoxyinosine + Orthophosphate <=> Hypoxanthine + 2-Deoxy-D-ribose 1-phosphate (R02748, EC 2.4.2.1). Catalysed by purine-nucleoside phosphorylase: O5Y_09885.
  AMP <=> Adenine. AMP + Diphosphate <=> Adenine + 5-Phospho-alpha-D-ribose 1-diphosphate (R00190, EC 2.4.2.7). Catalysed by adenine phosphoribosyltransferase: O5Y_13370.
  Inosine => Hypoxanthine. Inosine + H2O <=> Hypoxanthine + D-Ribose (R01770, EC 3.2.2.1). Catalysed by purine nucleosidase: O5Y_14180.
  Adenosine <=> AMP. ATP + Adenosine <=> ADP + AMP (R00185, EC 2.7.1.20). Catalysed by adenosine kinase: O5Y_16525.
  Adenosine => Adenine. Adenosine + H2O <=> Adenine + D-Ribose (R01245, EC 3.2.2.1). Catalysed by purine nucleosidase: O5Y_14180.
  Adenosine <=> Adenine. Adenosine + Orthophosphate <=> Adenine + alpha-D-Ribose 1-phosphate (R01561, EC 2.4.2.1). Catalysed by purine-nucleoside phosphorylase: O5Y_09885; purine-nucleoside/S-methyl-5'-thioadenosine phosphorylase / adenosine deaminase: O5Y_16250.
  Xanthine => Xanthosine 5'-phosphate. Xanthosine 5'-phosphate + Diphosphate <=> Xanthine + 5-Phospho-alpha-D-ribose 1-diphosphate (R02142, EC 2.4.2.8). Catalysed by hypoxanthine phosphoribosyltransferase: O5Y_02985.
  Xanthosine 5'-phosphate => Xanthosine. Xanthosine 5'-phosphate + H2O <=> Xanthosine + Orthophosphate (R02719, EC 3.1.3.5). Catalysed by 5'-nucleotidase: O5Y_01490, O5Y_06745; 5'-nucleotidase: O5Y_06870.
  Xanthosine => Xanthine. Xanthosine + H2O <=> Xanthine + D-Ribose (R02143, EC 3.2.2.1). Catalysed by purine nucleosidase: O5Y_14180.
  Xanthosine <=> Xanthine. Xanthosine + Orthophosphate <=> Xanthine + alpha-D-Ribose 1-phosphate (R02297, EC 2.4.2.1). Catalysed by purine-nucleoside phosphorylase: O5Y_09885.
  (S)-Allantoin <=> (R)(-)-Allantoin (R03925, EC 5.1.99.3). Catalysed by allantoin racemase: O5Y_17950, O5Y_22480.
  Urea => HCO3- + Ammonia. Urea + 2 H2O <=> HCO3- + 2 Ammonia (R13420, EC 3.5.1.5). Catalysed by urease subunit alpha: ureC1 (O5Y_01435), ureC2 (O5Y_22725); urease subunit beta: O5Y_01430, O5Y_22730; urease subunit gamma: O5Y_01425, O5Y_22735.
  ADP => P1,P4-Bis(5'-adenosyl)tetraphosphate. ADP + ATP <=> Orthophosphate + P1,P4-Bis(5'-adenosyl)tetraphosphate (R00126, EC 2.7.7.53). Catalysed by ATP adenylyltransferase: O5Y_13235.
  ATP => AMP. ATP + H2O <=> AMP + Diphosphate (R00087, EC 3.6.1.9). Catalysed by nucleoside triphosphate diphosphatase: O5Y_20145.
  ATP => 3',5'-Cyclic AMP. ATP <=> 3',5'-Cyclic AMP + Diphosphate (R00089, EC 4.6.1.1). Catalysed by adenylate cyclase: O5Y_04850, O5Y_07040, O5Y_23950.
  3',5'-Cyclic AMP => AMP. 3',5'-Cyclic AMP + H2O <=> AMP (R00191, EC 3.1.4.53). Catalysed by 3',5'-cyclic-AMP phosphodiesterase: O5Y_18955.
  GMP => IMP. IMP + Ammonia + NADP+ <=> GMP + NADPH + H+ (R01134, EC 1.7.1.7). Catalysed by GMP reductase: O5Y_14210.
  Guanosine => Guanine. Guanosine + H2O <=> Guanine + D-Ribose (R01677, EC 3.2.2.1). Catalysed by purine nucleosidase: O5Y_14180.
  Guanine => GMP. GMP + Diphosphate <=> Guanine + 5-Phospho-alpha-D-ribose 1-diphosphate (R01229, EC 2.4.2.8). Catalysed by hypoxanthine phosphoribosyltransferase: O5Y_02985.
  dGTP => dGMP. dGTP + H2O <=> dGMP + Diphosphate (R01855, EC 3.6.1.-). Catalysed by XTP/dITP diphosphohydrolase: O5Y_17965.
  dGMP <=> Deoxyguanosine. dGMP + H2O <=> Deoxyguanosine + Orthophosphate (R01968, EC 3.1.3.5). Catalysed by 5'-nucleotidase: O5Y_01490, O5Y_06745; 5'-nucleotidase: O5Y_06870.
  dGMP <=> dGDP. ATP + dGMP <=> ADP + dGDP (R02090, EC 2.7.4.8). Catalysed by guanylate kinase: gmk.
  N6-Succino-2-amino-2'-deoxyadenylate => dZMP. N6-Succino-2-amino-2'-deoxyadenylate <=> dZMP + Fumarate (R12851, EC 4.3.2.2). Catalysed by adenylosuccinate lyase: O5Y_04625.
  dZMP => dZDP. dZMP + ATP <=> dZDP + ADP (R12852, EC 2.7.4.8). Catalysed by guanylate kinase: gmk.
  dZDP => dZTP. dZDP + ATP <=> dZTP + ADP (R12853, EC 2.7.4.6). Catalysed by nucleoside-diphosphate kinase: ndk.
  Deoxyguanosine <=> Guanine. Deoxyguanosine + Orthophosphate <=> Guanine + 2-Deoxy-D-ribose 1-phosphate (R01969, EC 2.4.2.1). Catalysed by purine-nucleoside phosphorylase: O5Y_09885.
  dGTP => Deoxyguanosine. dGTP + H2O <=> Deoxyguanosine + Triphosphate (R01856, EC 3.1.5.1). Catalysed by dGTPase: O5Y_17045.
  GTP => GMP. GTP + H2O <=> GMP + Diphosphate (R00426, EC 3.6.1.9). Catalysed by nucleoside triphosphate diphosphatase: O5Y_20145.
  GTP => Guanosine 3'-diphosphate 5'-triphosphate. ATP + GTP <=> AMP + Guanosine 3'-diphosphate 5'-triphosphate (R00429, EC 2.7.6.5). Catalysed by GTP diphosphokinase / guanosine-3',5'-bis(diphosphate) 3'-diphosphatase: O5Y_13375; GTP pyrophosphokinase: O5Y_08775.
  Guanosine 3'-diphosphate 5'-triphosphate <=> Guanosine 3',5'-bis(diphosphate). Guanosine 3'-diphosphate 5'-triphosphate + H2O <=> Guanosine 3',5'-bis(diphosphate) + Orthophosphate (R03409, EC 3.6.1.11, 3.6.1.40). Catalysed by exopolyphosphatase / guanosine-5'-triphosphate,3'-diphosphate pyrophosphatase: O5Y_07755, O5Y_20045.
  Guanosine 3',5'-bis(diphosphate) <=> GDP. Guanosine 3',5'-bis(diphosphate) + H2O <=> GDP + Diphosphate (R00336, EC 3.1.7.2). Catalysed by GTP diphosphokinase / guanosine-3',5'-bis(diphosphate) 3'-diphosphatase: O5Y_13375.
  GTP => 3',5'-Cyclic GMP. GTP <=> 3',5'-Cyclic GMP + Diphosphate (R00434, EC 4.6.1.1). Catalysed by adenylate cyclase: O5Y_04850, O5Y_07040, O5Y_23950.
  P1,P3-Bis(5'-adenosyl) triphosphate => ADP. P1,P3-Bis(5'-adenosyl) triphosphate + H2O <=> ADP + AMP (R00187, EC 3.6.1.29). Catalysed by ectonucleotide pyrophosphatase/phosphodiesterase family member 4: O5Y_23920.
  IDP <=> ITP. ATP + IDP <=> ADP + ITP (R00722, EC 2.7.4.6). Catalysed by nucleoside-diphosphate kinase: ndk.
  ITP => IMP. ITP + H2O <=> IMP + Diphosphate (R00720, EC 3.6.1.66). Catalysed by XTP/dITP diphosphohydrolase: O5Y_17965; nucleoside triphosphate diphosphatase: O5Y_20145.
  alpha-D-Ribose 1-phosphate <=> D-Ribose 5-phosphate (R01057, EC 5.4.2.2). Catalysed by phosphoglucomutase: O5Y_10880.
  XTP => Xanthosine 5'-phosphate. XTP + H2O <=> Xanthosine 5'-phosphate + Diphosphate (R02720, EC 3.6.1.66). Catalysed by XTP/dITP diphosphohydrolase: O5Y_17965.
  dIDP <=> dITP. ATP + dIDP <=> ADP + dITP (R03530, EC 2.7.4.6). Catalysed by nucleoside-diphosphate kinase: ndk.
  dITP => 2'-Deoxyinosine 5'-phosphate. dITP + H2O <=> 2'-Deoxyinosine 5'-phosphate + Diphosphate (R03531, EC 3.6.1.66). Catalysed by XTP/dITP diphosphohydrolase: O5Y_17965.
  Sulfate => Adenylyl sulfate. ATP + Sulfate <=> Diphosphate + Adenylyl sulfate (R00529, EC 2.7.7.4). Catalysed by bifunctional enzyme CysN/CysC: O5Y_00635, O5Y_07900, O5Y_18270; sulfate adenylyltransferase subunit 1: O5Y_17290; sulfate adenylyltransferase subunit 2: O5Y_00640, O5Y_07895, O5Y_17285, O5Y_18275.
  Adenylyl sulfate => 3'-Phosphoadenylyl sulfate. ATP + Adenylyl sulfate <=> ADP + 3'-Phosphoadenylyl sulfate (R00509, EC 2.7.1.25). Catalysed by bifunctional enzyme CysN/CysC: O5Y_00635, O5Y_07900, O5Y_18270.
  Adenylyl sulfate => P1,P4-Bis(5'-adenosyl)tetraphosphate. Adenylyl sulfate + ATP <=> Sulfate + P1,P4-Bis(5'-adenosyl)tetraphosphate (R01618, EC 2.7.7.53). Catalysed by ATP adenylyltransferase: O5Y_13235.

Name of this pathway: Purine metabolism - Rhodococcus erythropolis CCM2595
KEGG pathway rey00230
Class: Metabolism > Nucleotide metabolism

## Modules complete in this genome
  De novo purine biosynthesis, PRPP + glutamine => IMP (M00048)
  Adenine ribonucleotide biosynthesis, IMP => ADP,ATP (M00049)
  Guanine ribonucleotide biosynthesis, IMP => GDP,GTP (M00050)
  Deoxyribonucleotide biosynthesis, ADP/GDP/CDP/UDP => dATP/dGTP/dCTP/dUTP (M00053)
  PRPP biosynthesis, ribose-5P => PRPP (M00005)
